Glycerophospholipid metabolism - Rosistilla carotiformis
KEGG pathway rcf00564
Organism: Rosistilla carotiformis (Prokaryotes > Bacteria > Planctomycetota > Rosistilla)
Projected from a reference pathway through KEGG orthologs, so not all of it need apply to this organism.
Only part of this genome's gene assignments is listed here.
Class: Metabolism > Lipid metabolism

Phosphatidylcholine (PC) biosynthesis, PE => PC (module M00091, complete in this genome):
Step 1: Phosphatidylethanolamine => Phosphatidyl-N-methylethanolamine. S-Adenosyl-L-methionine + Phosphatidylethanolamine <=> S-Adenosyl-L-homocysteine + Phosphatidyl-N-methylethanolamine (R02056, EC 2.1.1.17). Catalysed by phosphatidylethanolamine/phosphatidyl-N-methylethanolamine N-methyltransferase: Poly24_38400, ycgJ_2 (Poly24_46680).
Step 2: Phosphatidyl-N-methylethanolamine => Phosphatidyl-N-dimethylethanolamine. S-Adenosyl-L-methionine + Phosphatidyl-N-methylethanolamine <=> S-Adenosyl-L-homocysteine + Phosphatidyl-N-dimethylethanolamine (R03424, EC 2.1.1.71). Catalysed by phosphatidylethanolamine/phosphatidyl-N-methylethanolamine N-methyltransferase: Poly24_38400, ycgJ_2.
Step 3: Phosphatidyl-N-dimethylethanolamine => Phosphatidylcholine. S-Adenosyl-L-methionine + Phosphatidyl-N-dimethylethanolamine <=> S-Adenosyl-L-homocysteine + Phosphatidylcholine (R01320, EC 2.1.1.71). Catalysed by phosphatidylethanolamine/phosphatidyl-N-methylethanolamine N-methyltransferase: Poly24_38400, ycgJ_2.

Phosphatidylethanolamine (PE) biosynthesis, PA => PS => PE (module M00093, complete in this genome):
Step 1: Phosphatidate => CDP-diacylglycerol. CTP + Phosphatidate <=> Diphosphate + CDP-diacylglycerol (R01799, EC 2.7.7.41). Catalysed by phosphatidate cytidylyltransferase: cdsA_1 (Poly24_41410), cdsA_2 (Poly24_53960).
Step 2: CDP-diacylglycerol => Phosphatidylserine. CDP-diacylglycerol + L-Serine <=> CMP + Phosphatidylserine (R01800, EC 2.7.8.8). Catalysed by CDP-diacylglycerol---serine O-phosphatidyltransferase: pgsA_2 (Poly24_46690).
Step 3: Phosphatidylserine => Phosphatidylethanolamine. Phosphatidylserine <=> Phosphatidylethanolamine + CO2 (R02055, EC 4.1.1.65). Catalysed by phosphatidylserine decarboxylase: psd (Poly24_05980).

Further reactions:
1,2-Diacyl-sn-glycerol => Phosphatidate. ATP + 1,2-Diacyl-sn-glycerol <=> ADP + Phosphatidate (R02240, EC 2.7.1.107). Catalysed by diacylglycerol kinase (ATP): dagK_2 (Poly24_49260).
Diacylglycerylhomoserine => Diacylglyceryl-N,N,N-trimethylhomoserine. Diacylglycerylhomoserine + 3 S-Adenosyl-L-methionine <=> Diacylglyceryl-N,N,N-trimethylhomoserine + 3 S-Adenosyl-L-homocysteine (R09073). Catalysed by S-adenosylmethionine-diacylgycerolhomoserine-N-methlytransferase: ubiE_2 (Poly24_18520).
sn-Glycero-3-phosphocholine => sn-Glycerol 3-phosphate + Choline. sn-Glycero-3-phosphocholine + H2O <=> Choline + sn-Glycerol 3-phosphate (R01030, EC 3.1.4.46). Catalysed by glycerophosphoryl diester phosphodiesterase: ugpQ (Poly24_05680), glpQ (Poly24_21070), glpQ1 (Poly24_48790).
sn-Glycerol 3-phosphate <=> Glycerone phosphate. sn-Glycerol 3-phosphate + FAD <=> Glycerone phosphate + FADH2 (R00848, EC 1.1.5.3). Catalysed by glycerol-3-phosphate dehydrogenase: glpD (Poly24_40750).
sn-Glycero-3-phosphoethanolamine => Ethanolamine + sn-Glycerol 3-phosphate. sn-Glycero-3-phosphoethanolamine + H2O <=> Ethanolamine + sn-Glycerol 3-phosphate (R01470, EC 3.1.4.46). Catalysed by glycerophosphoryl diester phosphodiesterase: ugpQ, glpQ, glpQ1.
2-Acyl-sn-glycero-3-phosphoethanolamine => Phosphatidylethanolamine. Acyl-[acyl-carrier protein] + 2-Acyl-sn-glycero-3-phosphoethanolamine <=> Acyl-carrier protein + Phosphatidylethanolamine (R04864, EC 2.3.1.40). Catalysed by acyl-[acyl-carrier-protein]-phospholipid O-acyltransferase / long-chain-fatty-acid--[acyl-carrier-protein] ligase: aas (Poly24_20750).
CDP-diacylglycerol => Phosphatidylglycerophosphate. CDP-diacylglycerol + sn-Glycerol 3-phosphate <=> CMP + Phosphatidylglycerophosphate (R01801, EC 2.7.8.5). Catalysed by CDP-diacylglycerol---glycerol-3-phosphate 3-phosphatidyltransferase: pgsA_1 (Poly24_30760).
Phosphatidylglycerol => Cardiolipin. 2 Phosphatidylglycerol <=> Cardiolipin + Glycerol (R07390, EC 2.7.8.-). Catalysed by cardiolipin synthase A/B: cls (Poly24_43940), clsA (Poly24_49200).

Modules complete in this genome:
Phosphatidylcholine (PC) biosynthesis, PE => PC (M00091)
Phosphatidylethanolamine (PE) biosynthesis, PA => PS => PE (M00093)
